Organism: Mangrovibacillus cuniculi R1DC41, genome GCF_015482585.1 (Bacilli); 2 of 6 orthologous groups of one pathway present.

- PckA, Phosphoenolpyruvate carboxykinase, ATP-dependent (COG1866; EC 4.1.1.49): G8O30_RS10140 (WP_239671969.1, 525 aa)
- SuhB, Archaeal fructose-1,6-bisphosphatase (COG0483; EC 3.1.3.11): G8O30_RS04145 (WP_239673728.1, 261 aa)
Not found in this genome: PpsA (COG0574), PckG (COG1274), Fbp (COG0158), FbpC (COG3855)

Pathway or system: Gluconeogenesis.
